FMN biosynthesis in Hapsidospora chrysogenum ATCC 11550

Class: Cofactor biosynthesis. Proteins placed by automatic annotation (unreviewed entries).

Sub-pathway: FMN from riboflavin (ATP route)
Step 1 of 1: riboflavin kinase (EC 2.7.1.26). Genes: ACRE_082610 (A0A086SVA5), ACRE_028220 (A0A086TAJ6)
  riboflavin + ATP = FMN + ADP + H(+) [RHEA:14357]
